# Lysine degradation - Pigmentibacter ruber GTC16762
KEGG pathway prur00310
Organism: Pigmentibacter ruber GTC16762
Projected from a reference pathway through KEGG orthologs, so not all of it need apply to this organism.
Only part of this genome's gene assignments is listed here.
Class: Metabolism > Amino acid metabolism

Reactions
- Enzyme N6-(dihydrolipoyl)lysine => Enzyme N6-(lipoyl)lysine. Enzyme N6-(dihydrolipoyl)lysine + NAD+ <=> Enzyme N6-(lipoyl)lysine + NADH + H+ (R07618, EC 1.8.1.4). Catalysed by dihydrolipoyl dehydrogenase: lpdA (GTC16762_20930).
